Organism: Homo sapiens

Components:
- FOXD2 (Forkhead box protein D2, UniProt O60548)
- MAGEA8 (Melanoma-associated antigen 8, UniProt P43361)
- METTL16 (RNA N(6)-adenosine-methyltransferase METTL16, UniProt Q86W50)
- C1orf159 (Uncharacterized protein C1orf159, UniProt Q96HA4)

hu.MAP: huMAP3_05106.1
Evidence: machine learning method evidence used in automatic assertion (ECO:0008004)

Complex: Predicted complex C1orf159-FOXD2-MAGEA8-METTL16
Complex Portal accession: CPX-16648